Organism: Brassica rapa
Source: MapMan bin assignment (PLAZA 5.0)

Genes assigned to this bin (2):
- BraA02t07148Z
- BraA07t30444Z

MapMan bin: Cell cycle organisation > DNA replication > elongation > DNA-tracking platform > PCNA sliding clamp loader complex > component RFC5
Identifier: 13.2.3.4.2.5
Parent bin: Cell cycle organisation > DNA replication > elongation > DNA-tracking platform > PCNA sliding clamp loader complex
